Cobalamine/B12 biosynthesis in Sphaerotilus sulfidivorans D-507

Genome GCF_008329925.1 (Betaproteobacteria); 18 of 24 orthologous groups present.

- CysG, Uroporphyrinogen-III C-methyltransferase (COG0007; EC 2.1.1.107): EWH46_RS05665 (WP_149503057.1, 254 aa)
  uroporphyrinogen III + 2 S-adenosyl-L-methionine = precorrin-2 + 2 S-adenosyl-L-homocysteine + H(+)
- CobF, Precorrin-2 methylase (COG2243; EC 2.1.1.130): EWH46_RS18685 (WP_180693006.1, 270 aa)
  precorrin-2 + S-adenosyl-L-methionine = precorrin-3A + S-adenosyl-L-homocysteine + H(+)
- CobJ, Precorrin-3B methylase (COG1010; EC 2.1.1.131): EWH46_RS18700 (WP_149505738.1, 319 aa)
  precorrin-3B + S-adenosyl-L-methionine = precorrin-4 + S-adenosyl-L-homocysteine + 3 H(+)
- CobM, Precorrin-4 methylase (COG2875; EC 2.1.1.133;EC 2.1.1.271): EWH46_RS18660 (WP_149505513.1, 259 aa)
  precorrin-4 + S-adenosyl-L-methionine = precorrin-5 + S-adenosyl-L-homocysteine; Co-precorrin-4 + S-adenosyl-L-methionine = Co-precorrin-5A + S-adenosyl-L-homocysteine + H(+)
- CobL, Precorrin-6B methylase 1 (COG2241; EC 2.1.1.132): EWH46_RS18680 (WP_180693007.1, 441 aa)
  precorrin-6B + 2 S-adenosyl-L-methionine = precorrin-8X + 2 S-adenosyl-L-homocysteine + CO2 + 3 H(+)
- CobL, Precorrin-6B methylase 2 (COG2242; EC 2.1.1.132): EWH46_RS18680 (WP_180693007.1, 441 aa)
  precorrin-6B + 2 S-adenosyl-L-methionine = precorrin-8X + 2 S-adenosyl-L-homocysteine + CO2 + 3 H(+)
- CobH, Precorrin-8X methylmutase CbiC/CobH (COG2082; EC 5.4.99.61): EWH46_RS18670 (WP_149505515.1, 226 aa)
  precorrin-8X + 3 H(+) = hydrogenobyrinate
- CobB, Cobyrinic acid a,c-diamide synthase (COG1797; EC 6.3.5.9;EC6.3.5.11): EWH46_RS18650 (WP_149505511.1, 446 aa)
  hydrogenobyrinate + 2 L-glutamine + 2 ATP + 2 H2O = hydrogenobyrinate a,c-diamide + 2 L-glutamate + 2 ADP + 2 phosphate + 2 H(+); cob(II)yrinate + 2 L-glutamine + 2 ATP + 2 H2O = cob(II)yrinate a,c diamide + 2 L-glutamate + 2 ADP + 2 phosphate + 2 H(+)
- BtuR, ATP:corrinoid adenosyltransferase (COG2109; EC 2.5.1.17): EWH46_RS12390 (WP_149504184.1, 189 aa)
  (1) 2 cob(II)alamin + reduced [electron-transfer flavoprotein] + 2 ATP = 2 adenosylcob(III)alamin + 2 triphosphate + oxidized [electron-transfer flavoprotein] + 3 H(+). (2) 2 cob(II)yrinate a,c diamide + reduced [electron-transfer flavoprotein] + 2 ATP = 2 adenosylcob(III)yrinate a,c-diamide + 2 triphosphate + oxidized [electron-transfer flavoprotein] + 3 H(+)
- PduO, Cob(II)alamin adenosyltransferase (COG2096; EC 2.5.1.17): EWH46_RS12810 (WP_149504255.1, 196 aa)
  (1) 2 cob(II)alamin + reduced [electron-transfer flavoprotein] + 2 ATP = 2 adenosylcob(III)alamin + 2 triphosphate + oxidized [electron-transfer flavoprotein] + 3 H(+). (2) 2 cob(II)yrinate a,c diamide + reduced [electron-transfer flavoprotein] + 2 ATP = 2 adenosylcob(III)yrinate a,c-diamide + 2 triphosphate + oxidized [electron-transfer flavoprotein] + 3 H(+)
- CobQ, Cobyric acid synthase (COG1492; EC 6.3.5.10): EWH46_RS12375 (WP_149504181.1, 492 aa)
  adenosylcob(III)yrinate a,c-diamide + 4 L-glutamine + 4 ATP + 4 H2O = adenosylcob(III)yrate + 4 L-glutamate + 4 ADP + 4 phosphate + 4 H(+)
- CbiB, Cobalamin biosynthesis protein CobD/CbiB (COG1270; EC 6.3.1.10): EWH46_RS03090 (WP_149502612.1, 330 aa), EWH46_RS12385 (WP_149504183.1, 334 aa)
  (1) (R)-1-aminopropan-2-yl phosphate + adenosylcob(III)yrate + ATP = adenosylcob(III)inamide phosphate + ADP + phosphate + H(+). (2) (R)-1-aminopropan-2-ol + adenosylcob(III)yrate + ATP = adenosylcob(III)inamide + ADP + phosphate + H(+)
- CobU, Adenosyl cobinamide kinase/adenosyl cobinamide phosphate guanylyltransferase (COG2087; EC 2.7.7.62;EC 2.7.1.156): EWH46_RS12410 (WP_149504186.1, 190 aa)
  adenosylcob(III)inamide phosphate + GTP + H(+) = adenosylcob(III)inamide-GDP + diphosphate; (1) adenosylcob(III)inamide + GTP = adenosylcob(III)inamide phosphate + GDP + H(+). (2) adenosylcob(III)inamide + ATP = adenosylcob(III)inamide phosphate + ADP + H(+)
- CobS, Cobalamin synthase CobS (adenosylcobinamide-GDP ribazoletransferase) (COG0368; EC 2.7.8.26): EWH46_RS12365 (WP_180692894.1, 263 aa)
  (1) alpha-ribazole + adenosylcob(III)inamide-GDP = adenosylcob(III)alamin + GMP + H(+). (2) alpha-ribazole 5'-phosphate + adenosylcob(III)inamide-GDP = adenosylcob(III)alamin 5'-phosphate + GMP + H(+)
- SirB, Sirohydrochlorin ferrochelatase (COG2138; EC 4.99.1.3): EWH46_RS08005 (WP_149503449.1, 130 aa), EWH46_RS18665 (WP_149505514.1, 292 aa)
  (1) Co-sirohydrochlorin + 2 H(+) = sirohydrochlorin + Co(2+). (2) Co-precorrin-2 + 3 H(+) = precorrin-2 + Co(2+)
- CbiG, Cobalt-precorrin 5A hydrolase (COG2073; EC 3.7.1.12): EWH46_RS18690 (WP_149505518.1, 255 aa), EWH46_RS18695 (WP_149505519.1, 148 aa)
  Co-precorrin-5A + H2O = Co-precorrin-5B + acetaldehyde + H(+)
- CbiD, Cobalt-precorrin-5B methyltransferase (COG1903; EC 2.1.1.195): EWH46_RS18675 (WP_149505516.1, 374 aa)
  Co-precorrin-5B + S-adenosyl-L-methionine = Co-precorrin-6A + S-adenosyl-L-homocysteine
- CobT, NaMN:DMB phosphoribosyltransferase (COG2038; EC 2.4.2.21): EWH46_RS12370 (WP_149505296.1, 354 aa), EWH46_RS13895 (WP_149504420.1, 361 aa)
  5,6-dimethylbenzimidazole + nicotinate beta-D-ribonucleotide = alpha-ribazole 5'-phosphate + nicotinate + H(+)
Not found in this genome: CobK (COG2099), CobN (COG1429), CobT2 (COG4547), CobY (COG2266), CbiK (COG4822), CbiZ (COG1865)
